Pyridoxal 5'-phosphate salvage in Echinococcus multilocularis

Class: Cofactor metabolism. Proteins placed by automatic annotation (unreviewed entries).

Sub-pathway: pyridoxal 5'-phosphate from pyridoxal
Step 1 of 1: pyridoxal kinase (EC 2.7.1.35). Genes: A0A068Y8R4
  pyridoxal + ATP = pyridoxal 5'-phosphate + ADP + H(+) [RHEA:10224]
  pyridoxine + ATP = pyridoxine 5'-phosphate + ADP + H(+) [RHEA:25108]
  pyridoxamine + ATP = pyridoxamine 5'-phosphate + ADP + H(+) [RHEA:25104]

Not placed at a step:
Other members. Genes: A0A068Y2U6
